3-deoxy-D-manno-octulosonate biosynthesis in Aequorivita sublithincola DSM 14238

Class: Carbohydrate biosynthesis. Proteins placed by automatic annotation (unreviewed entries).

Sub-pathway: 3-deoxy-D-manno-octulosonate from D-ribulose 5-phosphate
Step 2 of 3: 3-deoxy-8-phosphooctulonate synthase (EC 2.5.1.55). Genes: Aeqsu_2039 (I3YWY6)
  D-arabinose 5-phosphate + phosphoenolpyruvate + H2O = 3-deoxy-alpha-D-manno-2-octulosonate-8-phosphate + phosphate [RHEA:14053]
